L-proline biosynthesis in Tersicoccus phoenicis

Class: Amino-acid biosynthesis. Proteins placed by automatic annotation (unreviewed entries).

Sub-pathway: L-glutamate 5-semialdehyde from L-glutamate
Step 1 of 2: glutamate 5-kinase (EC 2.7.2.11). Genes: proB (BKD30_07915, A0A1R1LB24)
  L-glutamate + ATP = L-glutamyl 5-phosphate + ADP [RHEA:14877]
Step 2 of 2: glutamate-5-semialdehyde dehydrogenase (EC 1.2.1.41). Genes: proA (BKD30_07935, A0A1R1LAZ4)
  L-glutamate 5-semialdehyde + phosphate + NADP(+) = L-glutamyl 5-phosphate + NADPH + H(+) [RHEA:19541]

Sub-pathway: L-proline from L-glutamate 5-semialdehyde
Step 1 of 1: pyrroline-5-carboxylate reductase (EC 1.5.1.2). Genes: proC (BKD30_04300, A0A1R1LHJ1)
  L-proline + NADP(+) = (S)-1-pyrroline-5-carboxylate + NADPH + 2 H(+) [RHEA:14109]
  L-proline + NAD(+) = (S)-1-pyrroline-5-carboxylate + NADH + 2 H(+) [RHEA:14105]
